# Pantothenate and CoA biosynthesis - Novosphingobium aeonii I1
KEGG pathway naeo00770
Organism: Novosphingobium aeonii I1 (Prokaryotes > Bacteria > Alphaproteobacteria > Sphingomonadales)
Derived from the reference map by orthology, which does not show that the pathway is active here.
Only part of this genome's gene assignments is listed here.
Class: Metabolism > Metabolism of cofactors and vitamins

Reactions
* Pantetheine 4'-phosphate <=> Dephospho-CoA. Dephospho-CoA + H2O <=> Pantetheine 4'-phosphate + AMP (R03036, EC 3.6.1.9). Catalysed by nucleoside triphosphate diphosphatase: mazG (ACLIMP_11300).
